A KEGG organism pathway
Organism: Erwinia tracheiphila (Prokaryotes > Bacteria > Enterobacteria > Erwinia)
Genes are placed on KEGG's reference pathway by orthology. The organism may not use every step.
Only part of this genome's gene assignments is listed here.

## Reaction sequence 1 (genes listed for only part of it)
1) L-Aspartate => 4-Phospho-L-aspartate. ATP + L-Aspartate <=> ADP + 4-Phospho-L-aspartate (R00480, EC 2.7.2.4). Catalysed by aspartate kinase: lysC (LU633_24600); bifunctional aspartokinase / homoserine dehydrogenase 1: thrA (LU633_21295); bifunctional aspartokinase / homoserine dehydrogenase 2: LU633_23875.
2) 4-Phospho-L-aspartate => L-Aspartate 4-semialdehyde. L-Aspartate 4-semialdehyde + Orthophosphate + NADP+ <=> 4-Phospho-L-aspartate + NADPH + H+ (R02291, EC 1.2.1.11). Catalysed by aspartate-semialdehyde dehydrogenase: asd (LU633_05575).
3) L-Aspartate 4-semialdehyde <=> L-Homoserine. L-Homoserine + NAD+ <=> L-Aspartate 4-semialdehyde + NADH + H+ (R01773, EC 1.1.1.3). Catalysed by bifunctional aspartokinase / homoserine dehydrogenase 1: thrA; bifunctional aspartokinase / homoserine dehydrogenase 2: LU633_23875. Alternatively: L-Homoserine + NADP+ <=> L-Aspartate 4-semialdehyde + NADPH + H+ (R01775, EC 1.1.1.3). Catalysed by bifunctional aspartokinase / homoserine dehydrogenase 1: thrA; bifunctional aspartokinase / homoserine dehydrogenase 2: LU633_23875.
4) L-Homoserine <=> O-Succinyl-L-homoserine. Succinyl-CoA + L-Homoserine <=> CoA + O-Succinyl-L-homoserine (R01777, EC 2.3.1.46). Catalysed by homoserine O-succinyltransferase/O-acetyltransferase: metA (LU633_24630).
5) O-Succinyl-L-homoserine => L-Cystathionine. O-Succinyl-L-homoserine + L-Cysteine <=> L-Cystathionine + Succinate (R03260, EC 2.5.1.48). Catalysed by cystathionine gamma-synthase: metB (LU633_23880).
6) From the product of step 3: L-Homoserine => O-Phospho-L-homoserine. ATP + L-Homoserine <=> ADP + O-Phospho-L-homoserine (R01771, EC 2.7.1.39). Catalysed by homoserine kinase: thrB (LU633_21290).
7) O-Phospho-L-homoserine => L-Cystathionine. Reaction R13363.
8) L-Cystathionine => L-Homocysteine. L-Cystathionine + H2O <=> L-Homocysteine + Ammonia + Pyruvate (R01286, EC 4.4.1.13). Catalysed by cysteine-S-conjugate beta-lyase: metC (LU633_04435).
9) L-Homocysteine => L-Methionine. 5-Methyltetrahydropteroyltri-L-glutamate + L-Homocysteine <=> Tetrahydropteroyltri-L-glutamate + L-Methionine (R04405, EC 2.1.1.14). Catalysed by 5-methyltetrahydropteroyltriglutamate--homocysteine methyltransferase: LU633_16240, metE (LU633_24770).

## Reaction sequence 2
1) L-Serine <=> O-Acetyl-L-serine. L-Serine + Acetyl-CoA <=> O-Acetyl-L-serine + CoA (R00586, EC 2.3.1.30). Catalysed by serine O-acetyltransferase: cysE (LU633_24070).
2) O-Acetyl-L-serine + Hydrogen sulfide => L-Cysteine. O-Acetyl-L-serine + Hydrogen sulfide <=> L-Cysteine + Acetate (R00897, EC 2.5.1.47). Catalysed by cysteine synthase: cysK (LU633_18075).

## Reaction sequence 3 (genes listed for only part of it)
1) L-Methionine => S-Adenosyl-L-methionine. Orthophosphate + Diphosphate + S-Adenosyl-L-methionine <=> ATP + L-Methionine + H2O (R00177, EC 2.5.1.6). Catalysed by S-adenosylmethionine synthetase: metK (LU633_18985).
2) S-Adenosyl-L-methionine => S-Adenosylmethioninamine. Reaction R00178.
3) S-Adenosylmethioninamine => 5'-Methylthioadenosine. S-Adenosylmethioninamine + Putrescine <=> 5'-Methylthioadenosine + Spermidine (R01920, EC 2.5.1.16). Catalysed by spermidine synthase: speE (LU633_04830).
4) 5'-Methylthioadenosine => 5-Methylthio-D-ribose. 5'-Methylthioadenosine + H2O <=> Adenine + 5-Methylthio-D-ribose (R01401, EC 3.2.2.9). Catalysed by adenosylhomocysteine nucleosidase: mtnN (LU633_04965).
5) 5-Methylthio-D-ribose => S-Methyl-5-thio-D-ribose 1-phosphate. ATP + 5-Methylthio-D-ribose <=> ADP + S-Methyl-5-thio-D-ribose 1-phosphate (R04143, EC 2.7.1.100). Catalysed by 5-methylthioribose kinase: mtnK (LU633_05275).
  Alternative to steps 4-5: 5'-Methylthioadenosine => S-Methyl-5-thio-D-ribose 1-phosphate. 5'-Methylthioadenosine + Orthophosphate <=> Adenine + S-Methyl-5-thio-D-ribose 1-phosphate (R01402, EC 2.4.2.28). Catalysed by purine-nucleoside/S-methyl-5'-thioadenosine phosphorylase / adenosine deaminase: pgeF (LU633_08120).
6) S-Methyl-5-thio-D-ribose 1-phosphate <=> S-Methyl-5-thio-D-ribulose 1-phosphate (R04420, EC 5.3.1.23). Catalysed by methylthioribose-1-phosphate isomerase: mtnA (LU633_05270).
7) S-Methyl-5-thio-D-ribulose 1-phosphate => 2,3-Diketo-5-methylthiopentyl-1-phosphate. Reaction R07392.
8) 2,3-Diketo-5-methylthiopentyl-1-phosphate => 2-Hydroxy-3-keto-5-methylthiopentenyl-1-phosphate. Reaction R07393.
9) 2-Hydroxy-3-keto-5-methylthiopentenyl-1-phosphate => 1,2-Dihydroxy-5-(methylthio)pent-1-en-3-one. Reaction R07394.
10) 1,2-Dihydroxy-5-(methylthio)pent-1-en-3-one => 4-Methylthio-2-oxobutanoic acid. Reaction R07364.
11) 4-Methylthio-2-oxobutanoic acid => L-Methionine. 4-Methylthio-2-oxobutanoic acid + L-Glutamate <=> L-Methionine + 2-Oxoglutarate (R07396, EC 2.6.1.57). Catalysed by aromatic-amino-acid transaminase: LU633_01855.

## Reaction sequence 4 (genes listed for only part of it)
1) L-Methionine => S-Adenosyl-L-methionine. Reaction R00177 (metK), as in step 1 of reaction sequence 3.
2) S-Adenosyl-L-methionine => S-Adenosyl-L-homocysteine. Reaction R10404.
3) S-Adenosyl-L-homocysteine => S-Ribosyl-L-homocysteine. S-Adenosyl-L-homocysteine + H2O <=> S-Ribosyl-L-homocysteine + Adenine (R00194, EC 3.2.2.9). Catalysed by adenosylhomocysteine nucleosidase: mtnN.
4) S-Ribosyl-L-homocysteine => L-Homocysteine. S-Ribosyl-L-homocysteine <=> (S)-4,5-Dihydroxypentane-2,3-dione + L-Homocysteine (R01291, EC 4.4.1.21). Catalysed by S-ribosylhomocysteine lyase: luxS (LU633_09340).
5) L-Homocysteine => L-Cystathionine. Reaction R10305.
6) L-Cystathionine <=> L-Cysteine. Reaction R01001.

## Further reactions
  S-Adenosyl-L-methionine => S-Adenosyl-L-homocysteine. S-Adenosyl-L-methionine + DNA cytosine <=> S-Adenosyl-L-homocysteine + 5-Methylcytosine in DNA (R04858, EC 2.1.1.37). Catalysed by DNA (cytosine-5)-methyltransferase 1: LU633_00745, LU633_10580, dcm (LU633_22265).
  S-Adenosyl-L-methionine => N-Acyl-L-homoserine lactone + 5'-Methylthioadenosine. Acyl-[acyl-carrier protein] + S-Adenosyl-L-methionine <=> Acyl-carrier protein + 5'-Methylthioadenosine + N-Acyl-L-homoserine lactone (R08940, EC 2.3.1.184). Catalysed by acyl homoserine lactone synthase: LU633_15180; acyl homoserine lactone synthase: LU633_05720.
  L-Homoserine => O-Acetyl-L-homoserine. Acetyl-CoA + L-Homoserine <=> CoA + O-Acetyl-L-homoserine (R01776, EC 2.3.1.31). Catalysed by homoserine O-succinyltransferase/O-acetyltransferase: metA.
  O-Acetyl-L-homoserine => L-Homocysteine. O-Acetyl-L-homoserine + Thiosulfate + Thioredoxin + H+ <=> L-Homocysteine + Sulfite + Thioredoxin disulfide + Acetate (R02026). Catalysed by cystathionine gamma-synthase: metB.
  O-Acetyl-L-homoserine => L-Cystathionine. O-Acetyl-L-homoserine + L-Cysteine <=> L-Cystathionine + Acetate (R03217, EC 2.5.1.48). Catalysed by cystathionine gamma-synthase: metB.
  O-Succinyl-L-homoserine => 2-Oxobutanoate. O-Succinyl-L-homoserine + H2O <=> 2-Oxobutanoate + Succinate + Ammonia (R00999, EC 2.5.1.48). Catalysed by cystathionine gamma-synthase: metB.
  2-Oxobutanoate <=> (S)-2-Aminobutanoate. (S)-2-Aminobutanoate + 2-Oxoglutarate <=> 2-Oxobutanoate + L-Glutamate (R10991, EC 2.6.1.42). Catalysed by branched-chain amino acid aminotransferase: LU633_00685.
  (S)-2-Aminobutanoate => gamma-L-Glutamyl-L-2-aminobutyrate. ATP + L-Glutamate + (S)-2-Aminobutanoate <=> ADP + Orthophosphate + gamma-L-Glutamyl-L-2-aminobutyrate (R10993, EC 6.3.2.2). Catalysed by glutamate---cysteine ligase: gshA (LU633_09335).
  O-Succinyl-L-homoserine => L-Homocysteine. O-Succinyl-L-homoserine + Hydrogen sulfide <=> L-Homocysteine + Succinate (R01288, EC 2.5.1.48). Catalysed by cystathionine gamma-synthase: metB.
  L-Cysteine <=> Pyruvate. L-Cysteine + H2O <=> Hydrogen sulfide + Pyruvate + Ammonia (R00782, EC 4.4.1.13). Catalysed by cysteine-S-conjugate beta-lyase: metC.
  3-Sulfino-L-alanine => 3-Sulfinylpyruvate. 3-Sulfino-L-alanine + 2-Oxoglutarate <=> 3-Sulfinylpyruvate + L-Glutamate (R02619, EC 2.6.1.1). Catalysed by aspartate aminotransferase: LU633_15545.
  Mercaptopyruvate => Pyruvate. Mercaptopyruvate + Thioredoxin <=> Hydrogen sulfide + Pyruvate + Thioredoxin disulfide (R03105, EC 2.8.1.2). Catalysed by thiosulfate/3-mercaptopyruvate sulfurtransferase: sseA (LU633_07280).
  L-Cysteine <=> Mercaptopyruvate. L-Cysteine + 2-Oxoglutarate <=> Mercaptopyruvate + Glutamate (R00896, EC 2.6.1.1). Catalysed by aspartate aminotransferase: LU633_15545.
  L-Cysteate <=> 3-Sulfopyruvate. L-Cysteate + 2-Oxoglutarate <=> 3-Sulfopyruvate + L-Glutamate (R02433, EC 2.6.1.1). Catalysed by aspartate aminotransferase: LU633_15545.
  D-Cysteine => Pyruvate. D-Cysteine + H2O <=> Hydrogen sulfide + Ammonia + Pyruvate (R01874, EC 4.4.1.15). Catalysed by D-cysteine desulfhydrase: LU633_11095.
  L-Cystine => Thiocysteine. L-Cystine + H2O <=> Pyruvate + Ammonia + Thiocysteine (R02408, EC 4.4.1.13). Catalysed by cysteine-S-conjugate beta-lyase: metC.
  L-Serine => Dehydroalanine. L-Serine <=> Dehydroalanine + H2O (R00590, EC 4.3.1.17). Catalysed by L-serine dehydratase: sdaA (LU633_11635).
  O-Phospho-L-serine <=> 3-Phosphonooxypyruvate. O-Phospho-L-serine + 2-Oxoglutarate <=> 3-Phosphonooxypyruvate + L-Glutamate (R04173, EC 2.6.1.52). Catalysed by phosphoserine aminotransferase: serC (LU633_15680).
  3-Phosphonooxypyruvate <=> 3-Phospho-D-glycerate. 3-Phospho-D-glycerate + NAD+ <=> 3-Phosphonooxypyruvate + NADH + H+ (R01513, EC 1.1.1.95). Catalysed by D-3-phosphoglycerate dehydrogenase / 2-oxoglutarate reductase: serA (LU633_18895).
  O-Phospho-L-serine => L-Cysteine. O-Phospho-L-serine + Hydrogen sulfide <=> L-Cysteine + Orthophosphate (R07274, EC 2.5.1.47). Catalysed by cysteine synthase: cysK.
  O-Acetyl-L-serine => S-Sulfo-L-cysteine. O-Acetyl-L-serine + Thiosulfate <=> S-Sulfo-L-cysteine + Acetate (R03132, EC 2.5.1.144). Catalysed by S-sulfo-L-cysteine synthase (O-acetyl-L-serine-dependent): cysM (LU633_18025).
  L-Methionine S-oxide => L-Methionine. L-Methionine + Thioredoxin disulfide + H2O <=> L-Methionine S-oxide + Thioredoxin (R02025, EC 1.8.4.14). Catalysed by L-methionine (R)-S-oxide reductase: LU633_11565.
  (2R)-3-Sulfolactate <=> 3-Sulfopyruvate. (2R)-3-Sulfolactate + NAD+ <=> 3-Sulfopyruvate + NADH + H+ (R07136, EC 1.1.1.37). Catalysed by malate dehydrogenase: mdh (LU633_03655).

The pathway described above: Cysteine and methionine metabolism - Erwinia tracheiphila
KEGG pathway etp00270
Class: Metabolism > Amino acid metabolism

Cysteine and methionine are sulfur-containing amino acids. Cysteine is synthesized from serine through different pathways in different organism groups. In bacteria and plants, cysteine is converted from serine (via acetylserine) by transfer of hydrogen sulfide. In animals, methionine-derived homocysteine is used as sulfur source and its condensation product with serine (cystathionine) is converted to cysteine. Cysteine is metabolized to pyruvate in multiple routes. Methionine is an essential amino acid, which animals cannot synthesize. In bacteria and plants, methionine is synthesized from aspartate. S-Adenosylmethionine (SAM), synthesized from methionine and ATP, is a methyl group donor in many important transfer reactions including DNA methylation for regulation of gene expression. SAM may also be used to regenerate methionine in the methionine salvage pathway.

## Modules complete in this genome
  Cysteine biosynthesis, serine => cysteine (M00021)
  Methionine biosynthesis, aspartate => homoserine => methionine (M00017)
